A KEGG organism pathway
Organism: Gulosibacter molinativorax (Prokaryotes > Bacteria > Actinomycetota > Gulosibacter)
Projected from a reference pathway through KEGG orthologs, so not all of it need apply to this organism.

[Reaction sequence 1]
Step 1: L-Aspartate => Iminoaspartate. L-Aspartate + Oxygen <=> Iminoaspartate + Hydrogen peroxide (R00481, EC 1.4.3.16). Catalysed by L-aspartate oxidase: nadB (GMOLON4_3067).
Step 2: Iminoaspartate => Quinolinate. Quinolinate + 2 H2O + Orthophosphate <=> Iminoaspartate + Glycerone phosphate (R04292, EC 2.5.1.72). Catalysed by quinolinate synthase: nadA (GMOLON4_3066).
Step 3: Quinolinate => Nicotinate D-ribonucleotide. Nicotinate D-ribonucleotide + Diphosphate + CO2 <=> Quinolinate + 5-Phospho-alpha-D-ribose 1-diphosphate (R03348, EC 2.4.2.19). Catalysed by nicotinate-nucleotide pyrophosphorylase (carboxylating): nadC (GMOLON4_3068).
Step 4: Nicotinate D-ribonucleotide <=> Deamino-NAD+. ATP + Nicotinate D-ribonucleotide <=> Diphosphate + Deamino-NAD+ (R03005, EC 2.7.7.18). Catalysed by nicotinate-nucleotide adenylyltransferase: nadD (GMOLON4_249).
Step 5: Deamino-NAD+ => NAD+. ATP + Deamino-NAD+ + Ammonia <=> AMP + Diphosphate + NAD+ (R00189, EC 6.3.1.5). Catalysed by NAD+ synthase: nadE (GMOLON4_91).

[Further reactions]
* 4-Methylaminobutyrate => Succinate semialdehyde. 4-Methylaminobutyrate + Oxygen + H2O <=> Succinate semialdehyde + Methylamine + Hydrogen peroxide (R10101, EC 1.5.3.21). Catalysed by 4-methylaminobutanoate oxidase (methylamine-forming): mao (GMOLON4_2591).
* Succinate semialdehyde => Succinate. Succinate semialdehyde + NAD+ + H2O <=> Succinate + NADH + H+ (R00713, EC 1.2.1.16). Catalysed by succinate-semialdehyde dehydrogenase / glutarate-semialdehyde dehydrogenase: gabD (GMOLON4_1371), sad (GMOLON4_1497), gabD (GMOLON4_1938), gabD (GMOLON4_2283), gabD (GMOLON4_2706), gabD (GMOLON4_3056), chnE (GMOLON4_913).
* Succinate semialdehyde => Succinate. Succinate semialdehyde + NADP+ + H2O <=> Succinate + NADPH + H+ (R00714, EC 1.2.1.16, 1.2.1.79). Catalysed by succinate-semialdehyde dehydrogenase / glutarate-semialdehyde dehydrogenase: gabD, sad, chnE.
* Nicotinate D-ribonucleotide <=> Nicotinate. Nicotinate D-ribonucleotide + Diphosphate + ADP + Orthophosphate <=> Nicotinate + 5-Phospho-alpha-D-ribose 1-diphosphate + ATP + H2O + H+ (R01724, EC 6.3.4.21). Catalysed by nicotinate phosphoribosyltransferase: pncB (GMOLON4_1231).
* Nicotinate D-ribonucleotide => Nicotinate D-ribonucleoside. Nicotinate D-ribonucleotide + H2O <=> Nicotinate D-ribonucleoside + Orthophosphate (R03346, EC 3.1.3.5). Catalysed by 5'-nucleotidase: nagD (GMOLON4_1841).
* Nicotinate D-ribonucleoside <=> Nicotinate. Nicotinate D-ribonucleoside + Orthophosphate <=> Nicotinate + alpha-D-Ribose 1-phosphate + H+ (R02295, EC 2.4.2.1). Catalysed by purine-nucleoside phosphorylase: deoD (GMOLON4_2922).
* Deamino-NAD+ => Nicotinate D-ribonucleotide. Deamino-NAD+ + H2O <=> AMP + Nicotinate D-ribonucleotide (R03004, EC 3.6.1.22). Catalysed by NAD+ diphosphatase: nudC (GMOLON4_1295).
* Nicotinamide => Nicotinate. Nicotinamide + H2O <=> Nicotinate + Ammonia (R01268, EC 3.5.1.19). Catalysed by nicotinamidase/pyrazinamidase: nicF (GMOLON4_2878).
* NAD+ => Nicotinamide D-ribonucleotide. NAD+ + H2O <=> AMP + Nicotinamide D-ribonucleotide (R00103, EC 3.6.1.22). Catalysed by NAD+ diphosphatase: nudC.
* Nicotinamide D-ribonucleotide <=> NAD+. ATP + Nicotinamide D-ribonucleotide <=> Diphosphate + NAD+ (R00137, EC 2.7.7.18). Catalysed by nicotinate-nucleotide adenylyltransferase: nadD.
* NAD+ => NADP+. ATP + NAD+ <=> ADP + NADP+ (R00104, EC 2.7.1.23). Catalysed by NAD+ kinase: ppnK (GMOLON4_380).
* Nicotinamide D-ribonucleotide => Nicotinamide-beta-riboside. Nicotinamide D-ribonucleotide + H2O <=> Nicotinamide-beta-riboside + Orthophosphate (R02323, EC 3.1.3.5). Catalysed by 5'-nucleotidase: nagD.
* Nicotinamide-beta-riboside <=> Nicotinamide. Nicotinamide-beta-riboside + Orthophosphate <=> Nicotinamide + alpha-D-Ribose 1-phosphate (R02294, EC 2.4.2.1). Catalysed by purine-nucleoside phosphorylase: deoD.

Name of this pathway: Nicotinate and nicotinamide metabolism - Gulosibacter molinativorax
KEGG pathway gmn00760
Class: Metabolism > Metabolism of cofactors and vitamins

[Modules complete in this genome]
* NAD biosynthesis, aspartate => quinolinate => NAD (M00115)
